Organism: Homo sapiens

Predicted complexes listed under this subunit:
- AARSD1, [this subunit], RHOJ [hu.MAP3]
- [this subunit], RHOJ [hu.MAP, hu.MAP2, hu.MAP3]
- TXK, AARSD1, [this subunit], RHOJ, TRIM45 [hu.MAP3]

Subunit: PARD6G